MapMan bin: Protein modification > glycosylation > N-linked glycosylation > dolichol-phosphate-linked oligosaccharide precursor assembly > ALG13-ALG14 UDP-N-acetylglucosamine transferase heterodimer
Species: Medicago truncatula
Database: MapMan bin assignment (PLAZA 5.0)
Identifier: 18.1.1.4.2
Parent bin: Protein modification > glycosylation > N-linked glycosylation > dolichol-phosphate-linked oligosaccharide precursor assembly
Child terms with annotated genes: Protein modification > glycosylation > N-linked glycosylation > dolichol-phosphate-linked oligosaccharide precursor assembly > ALG13-ALG14 UDP-N-acetylglucosamine transferase heterodimer > catalytic component ALG13 (3); Protein modification > glycosylation > N-linked glycosylation > dolichol-phosphate-linked oligosaccharide precursor assembly > ALG13-ALG14 UDP-N-acetylglucosamine transferase heterodimer > membrane-anchor component ALG14 (1)

Protein modification > glycosylation > N-linked glycosylation > dolichol-phosphate-linked oligosaccharide precursor assembly > ALG13-ALG14 UDP-N-acetylglucosamine transferase heterodimer > catalytic component ALG13 (3):
Medtr3g096610, Medtr6g452950, Medtr3g115100

Protein modification > glycosylation > N-linked glycosylation > dolichol-phosphate-linked oligosaccharide precursor assembly > ALG13-ALG14 UDP-N-acetylglucosamine transferase heterodimer > membrane-anchor component ALG14 (1):
Medtr2g103770
